# Chromatin organisation > DNA methylation > RNA-directed DNA methylation (RdDM) pathway > downstream SUVH-DNAJ methylation reader complex

Organism: Spirodela polyrhiza
Source: MapMan bin assignment (MapMan store resource 545)

Chromatin organisation > DNA methylation > RNA-directed DNA methylation (RdDM) pathway > downstream SUVH-DNAJ methylation reader complex > methylated DNA binding component SUVH1/3 (1):
- spipo9g0056400

Chromatin organisation > DNA methylation > RNA-directed DNA methylation (RdDM) pathway > downstream SUVH-DNAJ methylation reader complex > chaperone component DNAJ1/2 (1):
spipo0g0094400

Identifier: 12.5.1.16
Parent bin: Chromatin organisation > DNA methylation > RNA-directed DNA methylation (RdDM) pathway
Child terms with annotated genes: Chromatin organisation > DNA methylation > RNA-directed DNA methylation (RdDM) pathway > downstream SUVH-DNAJ methylation reader complex > methylated DNA binding component SUVH1/3 (1); Chromatin organisation > DNA methylation > RNA-directed DNA methylation (RdDM) pathway > downstream SUVH-DNAJ methylation reader complex > chaperone component DNAJ1/2 (1)
